A KEGG organism pathway
Organism: Snodgrassella alvi (Prokaryotes > Bacteria > Betaproteobacteria > Snodgrassella)
Projected from a reference pathway through KEGG orthologs, so not all of it need apply to this organism.
Only part of this genome's gene assignments is listed here.

Reaction sequence 1:
1) 2-Oxoglutarate + Enzyme N6-(lipoyl)lysine => [Dihydrolipoyllysine-residue succinyltransferase] S-succinyldihydrolipoyllysine. 2-Oxoglutarate + Thiamin diphosphate <=> 3-Carboxy-1-hydroxypropyl-ThPP + CO2 (R00621, EC 1.2.4.2). Catalysed by 2-oxoglutarate dehydrogenase E1 component: SALWKB2_1293. Then: 3-Carboxy-1-hydroxypropyl-ThPP + Enzyme N6-(lipoyl)lysine <=> [Dihydrolipoyllysine-residue succinyltransferase] S-succinyldihydrolipoyllysine + Thiamin diphosphate (R03316, EC 1.2.4.2). Catalysed by 2-oxoglutarate dehydrogenase E1 component: SALWKB2_1293. Alternatively: 2-Oxoglutarate + Enzyme N6-(lipoyl)lysine <=> [Dihydrolipoyllysine-residue succinyltransferase] S-succinyldihydrolipoyllysine + CO2 (R01700, EC 1.2.4.2). Catalysed by 2-oxoglutarate dehydrogenase E1 component: SALWKB2_1293.
2) [Dihydrolipoyllysine-residue succinyltransferase] S-succinyldihydrolipoyllysine <=> Succinyl-CoA + Enzyme N6-(dihydrolipoyl)lysine. Succinyl-CoA + Enzyme N6-(dihydrolipoyl)lysine <=> CoA + [Dihydrolipoyllysine-residue succinyltransferase] S-succinyldihydrolipoyllysine (R02570, EC 2.3.1.61). Catalysed by 2-oxoglutarate dehydrogenase E2 component (dihydrolipoamide succinyltransferase): SALWKB2_1292.
3) Enzyme N6-(dihydrolipoyl)lysine <=> Enzyme N6-(lipoyl)lysine. Enzyme N6-(dihydrolipoyl)lysine + NAD+ <=> Enzyme N6-(lipoyl)lysine + NADH + H+ (R07618, EC 1.8.1.4). Catalysed by dihydrolipoyl dehydrogenase: SALWKB2_0789, SALWKB2_1291.
4) Succinyl-CoA <=> Succinate. Succinyl-CoA + Acetate <=> Acetyl-CoA + Succinate (R10343, EC 2.8.3.18). Catalysed by succinyl-CoA:acetate CoA-transferase: SALWKB2_0599.
5) Succinate <=> Fumarate. Quinone + Succinate <=> Hydroquinone + Fumarate (R02164, EC 1.3.5.1). Catalysed by succinate dehydrogenase flavoprotein subunit: SALWKB2_1297; succinate dehydrogenase iron-sulfur subunit: SALWKB2_1296.
6) Fumarate <=> (S)-Malate. (S)-Malate <=> Fumarate + H2O (R01082, EC 4.2.1.2). Catalysed by fumarate hydratase, class II: SALWKB2_0877.
7) (S)-Malate => Oxaloacetate. (S)-Malate + NAD+ <=> Oxaloacetate + NADH + H+ (R00342, EC 1.1.1.37). Catalysed by malate dehydrogenase: SALWKB2_1301. Alternatively: (S)-Malate + Quinone <=> Oxaloacetate + Hydroquinone (R00361, EC 1.1.5.4). Catalysed by malate dehydrogenase (quinone): SALWKB2_0370.

Reaction sequence 2:
1) Oxaloacetate + Acetyl-CoA <=> Citrate. Citrate + CoA <=> Acetyl-CoA + H2O + Oxaloacetate (R00351, EC 2.3.3.1). Catalysed by citrate synthase: SALWKB2_1294.
2) Citrate <=> Isocitrate. Citrate <=> cis-Aconitate + H2O (R01325, EC 4.2.1.3). Catalysed by aconitate hydratase 2 / 2-methylisocitrate dehydratase: SALWKB2_1276. Then: Isocitrate <=> cis-Aconitate + H2O (R01900, EC 4.2.1.3). Catalysed by aconitate hydratase 2 / 2-methylisocitrate dehydratase: SALWKB2_1276. Alternatively: Citrate <=> Isocitrate (R01324, EC 4.2.1.3). Catalysed by aconitate hydratase 2 / 2-methylisocitrate dehydratase: SALWKB2_1276.
3) Isocitrate => 2-Oxoglutarate. Isocitrate + NADP+ <=> Oxalosuccinate + NADPH + H+ (R01899, EC 1.1.1.42). Catalysed by isocitrate dehydrogenase: SALWKB2_1152. Then: Oxalosuccinate <=> 2-Oxoglutarate + CO2 (R00268, EC 1.1.1.42). Catalysed by isocitrate dehydrogenase: SALWKB2_1152. Alternatively: Isocitrate + NADP+ <=> 2-Oxoglutarate + CO2 + NADPH + H+ (R00267, EC 1.1.1.42). Catalysed by isocitrate dehydrogenase: SALWKB2_1152.

Reaction sequence 3:
1) Pyruvate + Thiamin diphosphate => 2-(alpha-Hydroxyethyl)thiamine diphosphate. Pyruvate + Thiamin diphosphate <=> 2-(alpha-Hydroxyethyl)thiamine diphosphate + CO2 (R00014, EC 1.2.4.1). Catalysed by pyruvate dehydrogenase E1 component: SALWKB2_0787.
2) 2-(alpha-Hydroxyethyl)thiamine diphosphate + Enzyme N6-(lipoyl)lysine <=> [Dihydrolipoyllysine-residue acetyltransferase] S-acetyldihydrolipoyllysine + Thiamin diphosphate (R03270, EC 1.2.4.1). Catalysed by pyruvate dehydrogenase E1 component: SALWKB2_0787.
3) [Dihydrolipoyllysine-residue acetyltransferase] S-acetyldihydrolipoyllysine <=> Acetyl-CoA + Enzyme N6-(dihydrolipoyl)lysine. Acetyl-CoA + Enzyme N6-(dihydrolipoyl)lysine <=> CoA + [Dihydrolipoyllysine-residue acetyltransferase] S-acetyldihydrolipoyllysine (R02569, EC 2.3.1.12). Catalysed by pyruvate dehydrogenase E2 component (dihydrolipoyllysine-residue acetyltransferase): SALWKB2_0788.
- Alternative to steps 1-3: Pyruvate => Acetyl-CoA. Pyruvate + CoA + NAD+ <=> Acetyl-CoA + CO2 + NADH + H+ (R00209, EC 1.2.1.104). Catalysed by pyruvate dehydrogenase E1 component: SALWKB2_0787; dihydrolipoyl dehydrogenase: SALWKB2_0789, SALWKB2_1291; pyruvate dehydrogenase E2 component (dihydrolipoyllysine-residue acetyltransferase): SALWKB2_0788.
4) Enzyme N6-(dihydrolipoyl)lysine <=> Enzyme N6-(lipoyl)lysine. Reaction R07618 (SALWKB2_0789, SALWKB2_1291), as in step 3 of reaction sequence 1.

This pathway is Citrate cycle (TCA cycle) - Snodgrassella alvi.
KEGG pathway salv00020
Class: Metabolism > Carbohydrate metabolism

The citrate cycle (TCA cycle, Krebs cycle) is an important aerobic pathway for the final steps of the oxidation of carbohydrates and fatty acids. The cycle starts with acetyl-CoA, the activated form of acetate, derived from glycolysis and pyruvate oxidation for carbohydrates and from beta oxidation of fatty acids. The two-carbon acetyl group in acetyl-CoA is transferred to the four-carbon compound of oxaloacetate to form the six-carbon compound of citrate. In a series of reactions two carbons in citrate are oxidized to CO2 and the reaction pathway supplies NADH for use in the oxidative phosphorylation and other metabolic processes. The pathway also supplies important precursor metabolites including 2-oxoglutarate. At the end of the cycle the remaining four-carbon part is transformed back to oxaloacetate. According to the genome sequence data, many organisms seem to lack genes for the full cycle, but contain genes for specific segments.

Modules complete in this genome:
- Citrate cycle, first carbon oxidation, oxaloacetate => 2-oxoglutarate (M00010)
- Citrate cycle, second carbon oxidation, 2-oxoglutarate => oxaloacetate (M00011)
- Pyruvate oxidation, pyruvate => acetyl-CoA (M00307)
